Chromatin organisation > post-translational histone modification > histone phosphorylation > protein kinase (MLK)
Cucumis sativus L., MapMan bin assignment (PLAZA 5.0)

Identifier: 12.3.5.2
Parent bin: Chromatin organisation > post-translational histone modification > histone phosphorylation

Genes assigned to this bin (4):
- CsaV3_2G030810
- CsaV3_4G013290
- CsaV3_4G023540
- CsaV3_7G035330
